MapMan bin: Cellular respiration > oxidative phosphorylation > NADH dehydrogenase complex > non-core modules > component NduFS6
Species: Capsicum annuum
Database: MapMan bin assignment (PLAZA 5.0)
Identifier: 2.4.1.4.5
Parent bin: Cellular respiration > oxidative phosphorylation > NADH dehydrogenase complex > non-core modules

Genes assigned to this bin (1):
- CAN.G1131.11
